Gut microbiome atlas model msp_1288: Cyanoamino acid metabolism
Organism: unclassified Clostridiales 2 (metagenomic species pangenome msp_1288)
5 reactions.
The model file names no subsystems; reactions are grouped by the subsystem or pathway that their identifiers have in BiGG, VMH, KEGG or MetaCyc, so a group may be only a fragment of its pathway.

1. gamma-Amino-gamma-cyanobutanoate aminohydrolase, EC 3.5.5.1
   NH3 + L-Glutamate => 2 H2O + H+ + 4-Amino-4-cyanobutanoic acid  (cytosol)

2. amygdalin beta-glucosidase, EC 3.2.1.117
   H2O + (R)-Amygdalin => D-Glucose + (R)-Prunasin  (cytosol)

3. (R)-Prunasin beta-D-glucohydrolase, EC 3.2.1.118
   H2O + (R)-Prunasin => D-Glucose + Mandelonitrile  (cytosol)

4. alpha-Aminopropiononitrile aminohydrolase, EC 3.5.5.1
   NH3 + Alanine => 2 H2O + H+ + alpha-Aminopropiononitrile  (cytosol)

5. nitrilase, EC 3.5.5.1
   NH3 + L-Alanine => 2 H2O + H+ + alpha-Aminopropiononitrile  (cytosol)